AMP biosynthesis via salvage pathway in Flavobacterium cerinum

Class: Purine metabolism. Proteins placed by automatic annotation (unreviewed entries).

Sub-pathway: AMP from ADP
Step 1 of 1: adenylate kinase (EC 2.7.4.3). Genes: adk (EPI11_03435, A0A3S3R1G0)
  AMP + ATP = 2 ADP [RHEA:12973]

Sub-pathway: AMP from adenine
Step 1 of 1: adenine phosphoribosyltransferase (EC 2.4.2.7). Genes: apt (EPI11_12850, A0A444H6F3)
  AMP + diphosphate = 5-phospho-alpha-D-ribose 1-diphosphate + adenine [RHEA:16609]
